Organism: Citrus clementina
Source: MapMan bin assignment (PLAZA 5.0)

Synthase (2):
LOC18048721, LOC18053090

Phosphatase (7):
LOC18031363 LOC18042510 LOC18049897 LOC18033220 LOC18031286 LOC18048569 LOC18036681

Trehalase (3):
- Ciclev10033306m.g
- LOC18043087 (probable trehalase)
- LOC18046833 (trehalase)

MapMan bin: Carbohydrate metabolism > trehalose metabolism
Identifier: 3.3
Parent bin: Carbohydrate metabolism
Child terms with annotated genes: Carbohydrate metabolism > trehalose metabolism > trehalose-6-phosphate synthase (2); Carbohydrate metabolism > trehalose metabolism > trehalose-6-phosphate phosphatase (7); Carbohydrate metabolism > trehalose metabolism > trehalase (3)
